# Phosphotransferase system (PTS) - Desulfobacula toluolica
KEGG pathway dto02060
Organism: Desulfobacula toluolica (Prokaryotes > Bacteria > Thermodesulfobacteriota > Desulfobacula)
Genes are placed on KEGG's reference pathway by orthology. The organism may not use every step.
Class: Environmental Information Processing > Membrane transport

The phosphoenolpyruvate (PEP)-dependent phosphotransferase system (PTS) is a major mechanism used by bacteria for uptake of carbohydrates, particularly hexoses, hexitols, and disaccharides, where the source of energy is from PEP. The PTS consists of two general components, enzyme I (EI) and histidine phosphocarrier protein (HPr), and of membrane-bound sugar specific permeases (enzymes II). Each enzyme II (EII) complex consists of one or two hydrophobic integral membrane domains (domains C and D) and two hydrophilic domains (domains A and B). EII complexes may exist as distinct proteins or as a single multidomain protein. The PTS catalyzes the uptake of carbohydrates and their conversion into their respective phosphoesters during transport. There are four successive phosphoryl transfers in the PTS. Initial autophosphorylation of EI, using PEP as a substrate, is followed by transfer of the phosphoryl group from EI to HPr. EIIA catalyzes the self-phosphoryl transfer from HPr after which the phosphoryl group is transferred to histidine or cysteine residues of EIIB. The sugar is transported through the membrane-bound EIIC and is phosphorylated by the appropriate sugar-specific EIIB.

## Interactions and regulation (reference wiring, genes placed by orthology)
  ptsI activates ptsH by phosphorylation.
  ptsH activates TOL2_C22050 [manXa] by phosphorylation.
  TOL2_C22050 [manXa] is linked to D-Mannose 6-phosphate (relation type not given).
  D-Mannose is linked to TOL2_C22050 [manXa] (relation type not given).
  Nitrogen is linked to pstN/TOL2_C22030 [ptsN] (relation type not given).

## Genes
  ptsH (TOL2_C14510): phosphocarrier protein HPr [K02784]
  TOL2_C22050: predicted fructose-specific phosphotransferase enzyme IIA component [K02793; EC 2.7.1.191]
  pstN (TOL2_C19540): PtsN: predicted nitrogen regulatory protein (enzyme IIA-NTR), associated with hyf-genes [K02806; EC 2.7.1.-]
  TOL2_C22030: putative PTS IIA-like nitrogen-regulatory protein [K02806; EC 2.7.1.-]
  ptsI (TOL2_C14520): PtsI: phosphoenolpyruvate-protein phosphotransferase [K08483; EC 2.7.3.9]

## Compounds on the reference map, across all species
Pyruvate; D-Glucose; Ascorbate; Phosphoenolpyruvate; Sucrose; D-Glucose 6-phosphate; D-Fructose; D-Galactose; N-Acetyl-D-glucosamine; D-Mannose; Cellobiose; Maltose; Lactose; D-Mannose 6-phosphate; D-Glucosamine; D-Glucosamine 6-phosphate; N-Acetyl-D-glucosamine 6-phosphate; Mannitol; D-Mannitol 1-phosphate; alpha,alpha'-Trehalose 6-phosphate; Nitrogen; D-Sorbitol; alpha,alpha-Trehalose; D-Fructose 1-phosphate; Sorbitol 6-phosphate; D-Galactose 6-phosphate; N-Acetyl-D-galactosamine; Salicin; Sorbose; Chitobiose; Galactitol; D-Glucoside; D-Galactosamine; N-Acetylmuramate; Sorbose 1-phosphate; Maltose 6'-phosphate; 2-Amino-2-deoxy-D-gluconate; 6-Phospho-beta-D-glucosyl-(1,4)-D-glucose; Lactose 6'-phosphate; Arbutin; Arbutin 6-phosphate; Salicin 6-phosphate; Galactitol 1-phosphate; N-Acetyl-D-galactosamine 6-phosphate; D-Galactosamine 6-phosphate; 2-O-(alpha-D-Mannosyl)-D-glycerate; L-Ascorbate 6-phosphate; Fructoselysine; Fructoselysine 6-phosphate; Sucrose 6-phosphate; N-Acetylmuramic acid 6-phosphate; 2-O-(6-Phospho-alpha-mannosyl)-D-glycerate; D-Glucosaminate-6-phosphate; Glucoselysine; Glucoselysine-6-phosphate; N,N'-Diacetylchitobiose 6'-phosphate
